Lipid metabolism > fatty acid metabolism > plastidial fatty acid synthase (ptFAS) system > elongation of exogenous fatty acid chains
Lotus japonicus, MapMan bin assignment (MapMan store resource 543)

Identifier: 5.1.4.6
Parent bin: Lipid metabolism > fatty acid metabolism > plastidial fatty acid synthase (ptFAS) system
Child terms with annotated genes: Lipid metabolism > fatty acid metabolism > plastidial fatty acid synthase (ptFAS) system > elongation of exogenous fatty acid chains > medium-chain acyl-ACP synthetase (1)

Lipid metabolism > fatty acid metabolism > plastidial fatty acid synthase (ptFAS) system > elongation of exogenous fatty acid chains > medium-chain acyl-ACP synthetase (1):
- lotjagi6g1v0041800
